One subsystem of Path2Models BMID000000140280, a genome-scale metabolic model of Mycobacterium intracellulare MOTT-64: 11 reactions and 15 genes.
The model assigns no subsystems; reactions are grouped by the KEGG pathway of their KEGG reaction, so a group may be only a fragment of its pathway. Arrows are two-way because the pipeline did not curate directions.

1. N-Methylhistamine:oxygen oxidoreductase (deaminating) (copper-containing), EC 1.4.3.4
   H2O + N(tele)-methylhistaminium + dioxygen <=> NH4(+) + hydrogen peroxide + 1-methylimidazole-4-acetaldehyde  (intracellular)
   Genes: OCQ_RS05740 [OCQ_11620] or OCQ_RS19620 [OCQ_40230]
   KEGG R04674

2. 1-(5-phospho-D-ribosyl)-ATP:diphosphate phospho-alpha-D-ribosyl-transferase, EC 2.4.2.17
   ATP + 5-phosphoribosyl diphosphate <=> diphosphate(3-) + 1-(5-phospho-D-ribosyl)-ATP  (intracellular)
   Genes: hisG [OCQ_22470]
   KEGG R01071

3. Phosphoribosyl-ATP pyrophosphohydrolase, EC 3.6.1.31
   H(+) + diphosphate(3-) + 1-(5-phosphoribosyl)-5'-AMP <=> 1-(5-phospho-D-ribosyl)-ATP + H2O  (intracellular)
   Genes: OCQ_RS11045 [OCQ_22460]
   KEGG R04035

4. 5-Amino-2-oxopentanoate:2-oxoglutarate aminotransferase, EC 2.6.1.9
   3-(imidazol-4-yl)-2-oxopropyl phosphate(2-) + L-glutamate <=> L-histidinol phosphate(1-) + 2-oxoglutarate  (intracellular)
   Genes: hisC [OCQ_02550] or cobC [OCQ_21050] or OCQ_RS15065 [OCQ_30950] or OCQ_RS21565 [OCQ_44230]
   KEGG R03243

5. L-Histidinol-phosphate phosphohydrolase, EC 3.1.3.15
   L-histidinol(1+) + phosphate <=> L-histidinol phosphate(1-) + H2O  (intracellular)
   Genes: hisN [OCQ_39840]
   KEGG R03013

6. D-erythro-1-(Imidazol-4-yl)glycerol 3-phosphate hydro-lyase, EC 4.2.1.19
   3-(imidazol-4-yl)-2-oxopropyl phosphate(2-) + H2O <=> D-erythro-1-(imidazol-4-yl)glycerol 3-phosphate(2-)  (intracellular)
   Genes: hisB [OCQ_30940]
   KEGG R03457

7. R04558, EC 2.4.2.-, 4.1.3.-
   H(+) + D-erythro-1-(imidazol-4-yl)glycerol 3-phosphate(2-) + 5-amino-1-(5-phospho-D-ribosyl)imidazole-4-carboxamide(2-) + L-glutamate <=> 5-[(5-phospho-1-deoxy-D-ribulos-1-ylimino)methylamino]-1-(5-phospho-D-ribosyl)imidazole-4-carboxamide + L-glutamine zwitterion  (intracellular)
   Genes: hisF [OCQ_30900] or hisH [OCQ_30930]
   KEGG R04558

8. N-(5'-Phospho-D-ribosylformimino)-5-amino-1- (5''-phospho-D-ribosyl)-4-imidazolecarboxamide ketol-isomerase, EC 5.3.1.16
   1-(5-phospho-D-ribosyl)-5-[(5-phospho-D-ribosylamino)methylideneamino]imidazole-4-carboxamide(4-) <=> 5-[(5-phospho-1-deoxy-D-ribulos-1-ylimino)methylamino]-1-(5-phospho-D-ribosyl)imidazole-4-carboxamide  (intracellular)
   Genes: priA [OCQ_30920]
   KEGG R04640

9. 1-(5-phospho-D-ribosyl)-AMP 1,6-hydrolase, EC 3.5.4.19
   1-(5-phospho-D-ribosyl)-5-[(5-phospho-D-ribosylamino)methylideneamino]imidazole-4-carboxamide(4-) <=> 1-(5-phosphoribosyl)-5'-AMP + H2O  (intracellular)
   Genes: hisI [OCQ_30890]
   KEGG R04037

10. L-histidinal:NAD+ oxidoreductase, EC 1.1.1.23
   H2O + L-histidinal + NAD(+) <=> 2 H(+) + NADH(2-) + L-histidine zwitterion  (intracellular)
   Genes: hisD [OCQ_30960]
   KEGG R01163

11. L-Histidinol:NAD+ oxidoreductase, EC 1.1.1.23
   H(+) + NADH(2-) + L-histidinal <=> L-histidinol(1+) + NAD(+)  (intracellular)
   Genes: hisD [OCQ_30960]
   KEGG R03012

Genes: OCQ_RS05740, OCQ_RS19620, hisG, hisD, hisN, hisC, cobC, OCQ_RS15065, OCQ_RS21565, hisB, priA, hisI, OCQ_RS11045, hisF, hisH

Subsystem: Histidine metabolism